Tryptophan metabolism in Flavobacterium frigidarium
Subsystem of Flavobacterium_frigidarium_S26_bc22__testmultiplegenomes.RAST.fbamodel (TheMEMOLab/SalmonMicrobialGenomeAtlas_SMGA), a genome-scale metabolic model of Flavobacterium frigidarium. It holds 7 reactions and 5 genes.
The model file names no subsystems; reactions are grouped by the subsystem or pathway that their identifiers have in BiGG, VMH, KEGG or MetaCyc, so a group may be only a fragment of its pathway.

1. L-Kynurenine,NADPH:oxygen oxidoreductase (3-hydroxylating) (rxn01438_c0), EC 1.14.13.9
   NADPH + O2 + H+ + L-Kynurenine => H2O + NADP + 3-Hydroxy-L-kynurenine  (cytosol_0)
   Genes: Flavobacterium_frigidarium_S26_bc22__testmultiplegenomes.RAST.CDS.1197

2. 3-Hydroxy-L-kynurenine hydrolase (rxn01930_c0), EC 3.7.1.3
   H2O + 3-Hydroxy-L-kynurenine => L-Alanine + H+ + 3-Hydroxyanthranilate  (cytosol_0)
   Genes: Flavobacterium_frigidarium_S26_bc22__testmultiplegenomes.RAST.CDS.1202

3. L-Kynurenine hydrolase (rxn00728_c0), EC 3.7.1.3
   H2O + L-Kynurenine <=> L-Alanine + H+ + Anthranilate  (cytosol_0)
   Genes: Flavobacterium_frigidarium_S26_bc22__testmultiplegenomes.RAST.CDS.1202

4. 3-Hydroxyanthranilate:oxygen 3,4-oxidoreductase (decyclizing) (rxn01927_c0), EC 1.13.11.6
   O2 + 3-Hydroxyanthranilate => H+ + 2-Amino-3-carboxymuconate semialdehyde  (cytosol_0)
   Genes: Flavobacterium_frigidarium_S26_bc22__testmultiplegenomes.RAST.CDS.1785

5. rxn02989 (rxn02989_c0)
   2-Amino-3-carboxymuconate semialdehyde => H2O + Quinolinate  (cytosol_0)
   Genes: unknown gene

6. Indole-3-acetamide amidohydrolase (rxn02222_c0), EC 3.5.1.4
   H2O + Indole-3-acetamide => NH3 + Indoleacetate  (cytosol_0)
   Genes: Flavobacterium_frigidarium_S26_bc22__testmultiplegenomes.RAST.CDS.360

7. L-tryptophan:oxygen 2,3-oxidoreductase (decyclizing) (rxn00478_c0), EC 1.13.11.11, 1.13.11.52
   O2 + L-Tryptophan => N-Formylkynurenine  (cytosol_0)
   Genes: Flavobacterium_frigidarium_S26_bc22__testmultiplegenomes.RAST.CDS.1843

Genes: Flavobacterium_frigidarium_S26_bc22__testmultiplegenomes.RAST.CDS.1202, Flavobacterium_frigidarium_S26_bc22__testmultiplegenomes.RAST.CDS.1197, Flavobacterium_frigidarium_S26_bc22__testmultiplegenomes.RAST.CDS.1785, Flavobacterium_frigidarium_S26_bc22__testmultiplegenomes.RAST.CDS.360, Flavobacterium_frigidarium_S26_bc22__testmultiplegenomes.RAST.CDS.1843